Anthocyanin biosynthesis - Zingiber officinale (ginger)
KEGG pathway zof00942
Organism: Zingiber officinale (ginger) (Eukaryotes > Plants > Monocots > Ginger family)
Derived from the reference map by orthology, which does not show that the pathway is active here.
Class: Metabolism > Biosynthesis of other secondary metabolites

Anthocyanidins (aglycones) and anthocyanins (glycosides) are common plant pigments and belong to a structural subclass of flavonoids characterized by a 2-phenylbenzopyrylium unit. They are derived along the flavonoid modification pathways and further separated into three types, pelargonidin, cyanidin, and delphinidin, due to the different number of hydroxyl groups in the phenyl group.

Reactions
Pelargonidin => Pelargonidin 3-O-glucoside. Pelargonidin + UDP-glucose <=> Pelargonidin 3-O-glucoside + UDP (R06534, EC 2.4.1.115). Catalysed by anthocyanidin 3-O-glucosyltransferase: 122042637, 122044112, 122047145.
Cyanidin => Cyanidin 3-O-glucoside. Cyanidin + UDP-glucose <=> Cyanidin 3-O-glucoside + UDP (R06535, EC 2.4.1.115). Catalysed by anthocyanidin 3-O-glucosyltransferase: 122042637, 122044112, 122047145.
Delphinidin => Delphinidin 3-O-glucoside. Delphinidin + UDP-glucose <=> Delphinidin 3-O-glucoside + UDP (R06536, EC 2.4.1.115). Catalysed by anthocyanidin 3-O-glucosyltransferase: 122042637, 122044112, 122047145.

Compounds on the reference map, across all species
Pelargonidin; Cyanidin; Delphinidin; Cyanidin 3-O-glucoside; Cyanidin 3-O-rutinoside; Cyanidin 3,5-O-diglucoside; Gentiodelphin; Pelargonin; Cyanidin 3-O-(6-O-p-coumaroyl)glucoside; Cyanidin 3-O-(6-O-p-coumaroyl)glucoside-5-O-glucoside; Pelargonidin 3-O-glucoside; Delphinidin 3-O-glucoside; Petunidin 3-O-glucoside; Malvidin 3-O-glucoside; Peonidin 3-O-glucoside; Pelargonidin 3-O-(6-caffeoyl-beta-D-glucoside) 5-O-beta-D-glucoside; 4'''-Demalonylsalvianin; Pelargonidin 3-O-(6-O-malonyl-beta-D-glucoside); Cyanidin 3-O-(6-O-malonyl-beta-D-glucoside); Pelargonidin 3-O-rutinoside; Pelargonidin 3-O-rutinoside 5-O-beta-D-glucoside; Cyanidin 3-O-rutinoside 5-O-beta-D-glucoside; Salvianin; Pelargonidin 3-O-3'',6''-O-dimalonylglucoside; Cyanidin 3-O-3'',6''-O-dimalonylglucoside; Delphinidin 3-O-3'',6''-O-dimalonylglucoside; Cyanidin-3-(p-coumaroyl)-rutinoside-5-glucoside; Peonidin-3-(p-coumaroyl)-rutinoside-5-glucoside; Delphinidin-3-(p-coumaroyl)-rutinoside-5-glucoside; Petunidin-3-(p-coumaroyl)-rutinoside-5-glucoside; Malvidin-3-(p-coumaroyl)-rutinoside-5-glucoside; Pelargonidin 3-O-(6-caffeoyl-beta-D-glucoside); Cyanidin 5-O-glucoside; Malonylshisonin; Delphinidin 3-O-(6''-O-malonyl)-beta-D-glucoside; Ternatin A1; Ternatin C5; Delphinidin 3-O-(6''-O-malonyl)-beta-glucoside-3'-O-beta-glucoside; Pelargonidin 3-O-sophoroside; Cyanidin 3-O-sophoroside; Delphinidin 3-O-sophoroside; Delphinidin 3,5-diglucoside; Delphinidin 3-glucoside 5-caffoyl-glucoside; Delphinidin 3,5,3'-triglucoside; Delphinidin 3-O-rutinoside; Pelargonidin 3-O-beta-D-glucoside 5-O-(6-coumaroyl-beta-D-glucoside); Cyanidin 3-O-beta-D-glucoside 5-O-(6-coumaroyl-beta-D-glucoside); Delphinidin 3-O-beta-D-glucoside 5-O-(6-coumaroyl-beta-D-glucoside); Albireodelphin; Delphinidin 3-O-(6-caffeoyl-beta-D-glucoside); Pelargonidin 3-(6-p-coumaroyl)glucoside; Cyanidin 3-(6-p-caffeoyl)glucoside; Delphinidin 3-(6-p-coumaroyl)glucoside; Pelargonidin 3-glucoside 5-caffeoylglucoside; Cyanidin 3-glucoside 5-caffeoylglucoside; Cyanidin-3-O-(6''-O-malonyl-2''-O-glucuronyl)glucoside; Cyanidin 3-O-(2-O-beta-D-glucuronosyl)-beta-D-glucoside; Cyanidin 3,7-di-O-beta-D-glucoside; Pelargonidin 3-O-beta-D-sambubioside; Cyanidin 3-O-beta-D-sambubioside; Delphinidin 3-O-beta-D-sambubioside; Pelargonidin 5-O-beta-D-glucoside 3-O-beta-D-sambubioside; Cyanidin 5-O-beta-D-glucoside 3-O-beta-D-sambubioside; Delphinidin 5-O-beta-D-glucoside 3-O-beta-D-sambubioside; Pelargonidin 3,7-di-O-beta-D-glucoside; Delphinidin 3,7-di-O-beta-D-glucoside

Related pathways
Flavonoid biosynthesis
